# mRNA surveillance pathway - Panicum virgatum (switchgrass)
KEGG pathway pvir03015
Organism: Panicum virgatum (switchgrass) (Eukaryotes > Plants > Monocots > Grass family)
Projected from a reference pathway through KEGG orthologs, so not all of it need apply to this organism.
Class: Genetic Information Processing > Translation

Interactions and regulation (reference wiring, genes placed by orthology)
Key: -> activation, -| inhibition, => induced expression, =| repressed expression, --- binding, -+- dissociation, ..> indirect effect, -/- lost interaction, ... state change.
120687974 [NCBP1] --- 120656417 [NCBP2]/120708246 [NCBP2]; 120661408 [UPF1]/120688597 [UPF1]
120642154 [NUDT21]/120682159 [NUDT21]/120712261 [NUDT21] --- 120678386 [CPSF6_7]/120712723 [CPSF6_7]
120655101 [CLP1]/120691892 [CLP1] --- 120677780 [PCF11]/120711625 [PCF11]
the complex of 120649061 [CPSF3] group (120649061 [CPSF3], 120687368 [CPSF3], 120689689 [CPSF3], 120711782 [CPSF3]) + 120660017 [CPSF2]/120671576 [CPSF2] + 120639669 [CPSF1]/120682228 [CPSF1] + 120668439 [CPSF4]/120704221 [CPSF4] --- the complex of 120655647 [PFS2]/120671668 [PFS2] + 120664765 [WDR82] group (120664765 [WDR82], 120665949 [WDR82], 120697959 [WDR82], 120702046 [WDR82], 120703390 [WDR82]) + 120646870 [PPP1C] group (120646870 [PPP1C], 120657642 [PPP1C], 120667239 [PPP1C], 120670075 [PPP1C], 120672321 [PPP1C], 120678599 [PPP1C], 120680271 [PPP1C], 120686629 [PPP1C], 120697479 [PPP1C], 120702717 [PPP1C], 120706867 [PPP1C]) + 120663691 [SSU72]/120696819 [SSU72]
120662259 [SYMPK] group (120662259 [SYMPK], 120675292 [SYMPK], 120694937 [SYMPK], 120707706 [SYMPK]) --- the complex of 120649727 [CSTF1]/120690065 [CSTF1] + 120643806 [CSTF2] group (120643806 [CSTF2], 120648276 [CSTF2], 120685267 [CSTF2], 120690585 [CSTF2]) + 120672948 [CSTF3]/120705591 [CSTF3]
120645119 [MSI] group (120645119 [MSI], 120649627 [MSI], 120650815 [MSI], 120661141 [MSI], 120661805 [MSI], 120662333 [MSI], 120662995 [MSI], 120672035 [MSI], 120685274 [MSI], 120689954 [MSI], 120691711 [MSI], 120692968 [MSI], 120695037 [MSI], 120709224 [MSI]) --- 120642149 [PABPC] group (120642149 [PABPC], 120642395 [PABPC], 120648840 [PABPC], 120660199 [PABPC], 120660219 [PABPC], 120672940 [PABPC], 120674249 [PABPC], 120682619 [PABPC], 120689301 [PABPC], 120705199 [PABPC])
120658554 [ETF1] group (120658554 [ETF1], 120665684 [ETF1], 120693184 [ETF1], 120693540 [ETF1], 120698893 [ETF1]) --- the complex of 120661408 [UPF1]/120688597 [UPF1] + 120656539 [UPF2]/120709665 [UPF2] + 120641062 [UPF3]/120681792 [UPF3]
the complex of 120661408 [UPF1]/120688597 [UPF1] + 120656539 [UPF2]/120709665 [UPF2] + 120641062 [UPF3]/120681792 [UPF3] --- 120639656 [ERF3]/120680727 [ERF3]
120639656 [ERF3]/120680727 [ERF3] --- 120642149 [PABPC] group
120649826 [SMG1]/120692175 [SMG1] --- 120647192 [PPP2C] group (120647192 [PPP2C], 120649392 [PPP2C], 120651089 [PPP2C], 120655102 [PPP2C], 120670876 [PPP2C], 120688374 [PPP2C], 120688608 [PPP2C], 120690268 [PPP2C], 120691980 [PPP2C], 120703744 [PPP2C], 120660190 [PPP2R1], 120669682 [PPP2R1], 120698957 [PPP2R1], 120698958 [PPP2R1], 120655136 [PPP2R2], 120656467 [PPP2R2], 120670507 [PPP2R2], 120673098 [PPP2R2], 120694593 [PPP2R2], 120704877 [PPP2R2], 120707300 [PPP2R2], 120708775 [PPP2R2], 120648448 [PPP2R3], 120650792 [PPP2R3], 120654930 [PPP2R3], 120667211 [PPP2R3], 120687677 [PPP2R3], 120697443 [PPP2R3], 120641300 [PPP2R5], 120648333 [PPP2R5], 120649126 [PPP2R5], 120658216 [PPP2R5], 120659821 [PPP2R5], 120664283 [PPP2R5], 120664698 [PPP2R5], 120668304 [PPP2R5], 120672549 [PPP2R5], 120675274 [PPP2R5], 120677582 [PPP2R5], 120682498 [PPP2R5], 120685787 [PPP2R5], 120687475 [PPP2R5], 120689713 [PPP2R5], 120697580 [PPP2R5], 120697897 [PPP2R5], 120705811 [PPP2R5], 120707631 [PPP2R5], 120711252 [PPP2R5]); 120660185 [SMG7]/120673222 [SMG7]
120649826 [SMG1]/120692175 [SMG1] -> 120661408 [UPF1]/120688597 [UPF1] (phosphorylation, binding/association)
120660185 [SMG7]/120673222 [SMG7] --- 120661408 [UPF1]/120688597 [UPF1]
120642120 [HBS1] group (120642120 [HBS1], 120650580 [HBS1], 120681817 [HBS1], 120692867 [HBS1]) --- 120642055 [PELO]/120682833 [PELO]

Genes
120642493: mRNA cap guanine-N7 methyltransferase 2 [K00565; EC 2.1.1.56]
120677534: mRNA cap guanine-N7 methyltransferase 1 [K00565; EC 2.1.1.56]
120683150: mRNA cap guanine-N7 methyltransferase 2-like [K00565; EC 2.1.1.56]
120711593: mRNA cap guanine-N7 methyltransferase 1-like [K00565; EC 2.1.1.56]
120658554: eukaryotic peptide chain release factor subunit 1-3-like [K03265]
120665684: eukaryotic peptide chain release factor subunit 1-2-like [K03265]
120693184: eukaryotic peptide chain release factor subunit 1-3-like [K03265]
120693540: eukaryotic peptide chain release factor subunit 1-3 [K03265]
120698893: eukaryotic peptide chain release factor subunit 1-2-like [K03265]
120639656: eukaryotic peptide chain release factor GTP-binding subunit ERF3A-like [K03267]
120680727: eukaryotic peptide chain release factor GTP-binding subunit ERF3A-like [K03267]
120660190: serine/threonine-protein phosphatase 2A 65 kDa regulatory subunit A beta isoform-like isoform X1 [K03456]
120669682: serine/threonine-protein phosphatase 2A 65 kDa regulatory subunit A beta isoform-like isoform X1 [K03456]
120698957: serine/threonine-protein phosphatase 2A 65 kDa regulatory subunit A beta isoform isoform X1 [K03456]
120698958: serine/threonine-protein phosphatase 2A 65 kDa regulatory subunit A beta isoform-like isoform X1 [K03456]
120655136: serine/threonine protein phosphatase 2A 55 kDa regulatory subunit B beta isoform [K04354]
120656467: serine/threonine protein phosphatase 2A 55 kDa regulatory subunit B beta isoform-like isoform X1 [K04354]
120670507: serine/threonine protein phosphatase 2A 55 kDa regulatory subunit B alpha isoform-like [K04354]
120673098: serine/threonine protein phosphatase 2A 55 kDa regulatory subunit B beta isoform-like isoform X1 [K04354]
120694593: serine/threonine protein phosphatase 2A 55 kDa regulatory subunit B beta isoform-like [K04354]
120704877: serine/threonine protein phosphatase 2A 55 kDa regulatory subunit B alpha isoform isoform X1 [K04354]
120707300: serine/threonine protein phosphatase 2A 55 kDa regulatory subunit B beta isoform-like isoform X1 [K04354]
120708775: uncharacterized protein LOC120708775 isoform X1 [K04354]
120647192: serine/threonine-protein phosphatase PP2A-4 catalytic subunit-like [K04382; EC 3.1.3.16]
120649392: serine/threonine-protein phosphatase PP2A-2 catalytic subunit [K04382; EC 3.1.3.16]
120651089: putative serine/threonine-protein phosphatase PP2A-4 catalytic subunit isoform X1 [K04382; EC 3.1.3.16]
120655102: serine/threonine-protein phosphatase PP2A-1 catalytic subunit-like [K04382; EC 3.1.3.16]
120670876: serine/threonine-protein phosphatase PP2A-1 catalytic subunit isoform X1 [K04382; EC 3.1.3.16]
120688374: serine/threonine-protein phosphatase PP2A-2 catalytic subunit [K04382; EC 3.1.3.16]
120688608: serine/threonine-protein phosphatase PP2A-4 catalytic subunit-like [K04382; EC 3.1.3.16]
120690268: putative serine/threonine-protein phosphatase PP2A-4 catalytic subunit [K04382; EC 3.1.3.16]
120691980: serine/threonine-protein phosphatase PP2A-1 catalytic subunit-like [K04382; EC 3.1.3.16]
120703744: serine/threonine-protein phosphatase PP2A-1 catalytic subunit [K04382; EC 3.1.3.16]
120662259: uncharacterized protein LOC120662259 isoform X1 [K06100]
120675292: uncharacterized protein LOC120675292 isoform X1 [K06100]
120694937: uncharacterized protein LOC120694937 isoform X1 [K06100]
120707706: uncharacterized protein LOC120707706 isoform X1 [K06100]
120646870: serine/threonine-protein phosphatase PP1-like [K06269; EC 3.1.3.16]
120657642: serine/threonine-protein phosphatase PP1 [K06269; EC 3.1.3.16]
120667239: serine/threonine-protein phosphatase PP1-like [K06269; EC 3.1.3.16]
120670075: serine/threonine-protein phosphatase PP1-like [K06269; EC 3.1.3.16]
120672321: serine/threonine-protein phosphatase PP1-like [K06269; EC 3.1.3.16]
120678599: serine/threonine-protein phosphatase PP1-like [K06269; EC 3.1.3.16]
120680271: serine/threonine-protein phosphatase PP1-like [K06269; EC 3.1.3.16]
120686629: serine/threonine-protein phosphatase PP1-like [K06269; EC 3.1.3.16]
120697479: serine/threonine-protein phosphatase PP1-like [K06269; EC 3.1.3.16]
120702717: serine/threonine-protein phosphatase PP1 [K06269; EC 3.1.3.16]
120706867: serine/threonine-protein phosphatase PP1-like [K06269; EC 3.1.3.16]
120642055: protein PELOTA 1-like [K06965]
120682833: protein PELOTA 1-like [K06965]
120649826: serine/threonine-protein kinase SMG1-like [K08873; EC 2.7.11.1]
120692175: serine/threonine-protein kinase SMG1-like [K08873; EC 2.7.11.1]
120648448: serine/threonine protein phosphatase 2A regulatory subunit B''beta-like [K11583]
120650792: probable serine/threonine protein phosphatase 2A regulatory subunit B''delta [K11583]
120654930: probable serine/threonine protein phosphatase 2A regulatory subunit B''delta [K11583]
120667211: probable serine/threonine-protein phosphatase 2A regulatory subunit B'' subunit TON2 [K11583]
120687677: probable serine/threonine protein phosphatase 2A regulatory subunit B''delta [K11583]
120697443: probable serine/threonine-protein phosphatase 2A regulatory subunit B'' subunit TON2 [K11583]
120641300: serine/threonine protein phosphatase 2A 57 kDa regulatory subunit B' theta isoform-like [K11584]
120648333: serine/threonine protein phosphatase 2A 57 kDa regulatory subunit B' alpha isoform-like [K11584]
120649126: serine/threonine protein phosphatase 2A 57 kDa regulatory subunit B' theta isoform-like [K11584]
120658216: serine/threonine protein phosphatase 2A 57 kDa regulatory subunit B' alpha isoform-like [K11584]
120659821: serine/threonine protein phosphatase 2A 57 kDa regulatory subunit B' theta isoform-like [K11584]
120664283: serine/threonine protein phosphatase 2A 57 kDa regulatory subunit B' kappa isoform-like [K11584]
120664698: serine/threonine protein phosphatase 2A 57 kDa regulatory subunit B' kappa isoform [K11584]
120668304: serine/threonine protein phosphatase 2A 57 kDa regulatory subunit B' theta isoform-like [K11584]
120672549: serine/threonine protein phosphatase 2A 57 kDa regulatory subunit B' kappa isoform-like [K11584]
120675274: serine/threonine protein phosphatase 2A 57 kDa regulatory subunit B' kappa isoform-like [K11584]
120677582: serine/threonine protein phosphatase 2A 57 kDa regulatory subunit B' theta isoform-like [K11584]
120682498: serine/threonine protein phosphatase 2A 57 kDa regulatory subunit B' theta isoform-like [K11584]
120685787: serine/threonine protein phosphatase 2A 57 kDa regulatory subunit B' alpha isoform-like [K11584]
120687475: serine/threonine protein phosphatase 2A 57 kDa regulatory subunit B' theta isoform-like [K11584]
120689713: serine/threonine protein phosphatase 2A 57 kDa regulatory subunit B' alpha isoform-like [K11584]
120697580: serine/threonine protein phosphatase 2A 57 kDa regulatory subunit B' kappa isoform-like [K11584]
120697897: serine/threonine protein phosphatase 2A 57 kDa regulatory subunit B' kappa isoform-like [K11584]
120705811: serine/threonine protein phosphatase 2A 57 kDa regulatory subunit B' kappa isoform-like [K11584]
120707631: serine/threonine protein phosphatase 2A 57 kDa regulatory subunit B' kappa isoform-like [K11584]
120711252: serine/threonine protein phosphatase 2A 57 kDa regulatory subunit B' theta isoform-like [K11584]
120664408: DEAD-box ATP-dependent RNA helicase 15-like isoform X1 [K12812; EC 5.6.2.7]
120673295: DEAD-box ATP-dependent RNA helicase 15-like [K12812; EC 5.6.2.7]
120675611: DEAD-box ATP-dependent RNA helicase 15 [K12812; EC 5.6.2.7]
120675822: DEAD-box ATP-dependent RNA helicase 15-like [K12812; EC 5.6.2.7]
120700428: DEAD-box ATP-dependent RNA helicase 15-like isoform X1 [K12812; EC 5.6.2.7]
120709515: DEAD-box ATP-dependent RNA helicase 15-like isoform X1 [K12812; EC 5.6.2.7]
120652191: formin-like protein 5 [K12875]
120661896: uncharacterized protein LOC120661896 [K12875]
120693470: apoptotic chromatin condensation inducer in the nucleus-like [K12875]
120649352: RNA-binding protein Y14B-like [K12876]
120664209: RNA-binding protein Y14A-like [K12876]
120673366: RNA-binding protein Y14A-like [K12876]
120692755: RNA-binding protein Y14B-like [K12876]
120697392: RNA-binding protein Y14A-like [K12876]
120706989: RNA-binding protein Y14A-like [K12876]
120678863: protein mago nashi homolog 2-like [K12877]
120679221: protein mago nashi homolog 2-like [K12877]
120696103: protein mago nashi homolog 2-like [K12877]
120711128: protein mago nashi homolog 2 [K12877]
120711129: protein mago nashi homolog 2-like [K12877]
120711478: protein mago nashi homolog 2-like [K12877]
120652811: THO complex subunit 4A-like isoform X1 [K12881]
120658053: THO complex subunit 4A-like isoform X1 [K12881]
120666740: THO complex subunit 4B-like [K12881]
120669585: THO complex subunit 4D-like [K12881]
120670975: THO complex subunit 4B-like isoform X1 [K12881]
120678412: THO complex subunit 4D-like isoform X1 [K12881]
120689520: THO complex subunit 4A-like [K12881]
120702801: THO complex subunit 4B-like isoform X1 [K12881]
120704680: THO complex subunit 4D-like isoform X1 [K12881]
120712391: THO complex subunit 4D-like isoform X1 [K12881]
120687974: nuclear cap-binding protein subunit 1 [K12882]
120656417: nuclear cap-binding protein subunit 2 isoform X1 [K12883]
120708246: nuclear cap-binding protein subunit 2-like isoform X1 [K12883]
120647081: eukaryotic initiation factor 4A-III homolog B-like [K13025; EC 5.6.2.7]
120656071: eukaryotic initiation factor 4A-III homolog B-like [K13025; EC 5.6.2.7]
120704703: eukaryotic initiation factor 4A-III homolog B [K13025; EC 5.6.2.7]
120673244: transcription initiation factor TFIID subunit 15b-like [K13098]
120705905: transcription initiation factor TFIID subunit 15b [K13098]
120650071: pinin-like [K13114]
120689757: pinin-like [K13114]
120642149: polyadenylate-binding protein 4-like [K13126]
120642395: polyadenylate-binding protein 2-like [K13126]
120648840: polyadenylate-binding protein 4-like [K13126]
120660199: polyadenylate-binding protein 2-like [K13126]
120660219: 30S ribosomal protein 2, chloroplastic-like [K13126]
120672940: polyadenylate-binding protein 8-like [K13126]
120674249: 30S ribosomal protein 2, chloroplastic-like [K13126]
120682619: polyadenylate-binding protein 2-like [K13126]
120689301: polyadenylate-binding protein 4-like [K13126]
120705199: polyadenylate-binding protein 5-like [K13126]
120652871: serine/arginine repetitive matrix protein 1-like isoform X1 [K13171]
120691662: serine/arginine repetitive matrix protein 1-like isoform X1 [K13171]
120644093: mRNA-capping enzyme-like isoform X1 [K13917; EC 2.7.7.50, 3.6.1.74]
120685815: mRNA-capping enzyme-like [K13917; EC 2.7.7.50, 3.6.1.74]
120652938: partner of Y14 and mago-like isoform X1 [K14294]
120691386: partner of Y14 and mago-like isoform X1 [K14294]
120654484: histone deacetylase complex subunit SAP18-like [K14324]
120704958: histone deacetylase complex subunit SAP18-like [K14324]
120673162: serine/arginine-rich splicing factor SR45-like isoform X1 [K14325]
120709310: serine/arginine-rich splicing factor SR45-like [K14325]
120661408: regulator of nonsense transcripts 1 homolog isoform X1 [K14326; EC 5.6.2.5, 5.6.2.3]
120688597: regulator of nonsense transcripts 1 homolog [K14326; EC 5.6.2.5, 5.6.2.3]
120656539: regulator of nonsense transcripts UPF2-like [K14327]
120709665: regulator of nonsense transcripts UPF2-like [K14327]
120641062: regulator of nonsense transcripts UPF3-like [K14328]
120681792: regulator of nonsense transcripts UPF3-like isoform X1 [K14328]
120652582: nuclear poly(A) polymerase 3-like [K14376; EC 2.7.7.19]
120662063: nuclear poly(A) polymerase 1-like [K14376; EC 2.7.7.19]
120662218: nuclear poly(A) polymerase 3-like isoform X1 [K14376; EC 2.7.7.19]
120670370: nuclear poly(A) polymerase 4-like isoform X1 [K14376; EC 2.7.7.19]
120678639: nuclear poly(A) polymerase 4-like [K14376; EC 2.7.7.19]
120683171: nuclear poly(A) polymerase 2-like [K14376; EC 2.7.7.19]
120691214: nuclear poly(A) polymerase 3-like isoform X1 [K14376; EC 2.7.7.19]
120694730: nuclear poly(A) polymerase 1-like isoform X1 [K14376; EC 2.7.7.19]
120694820: nuclear poly(A) polymerase 4-like [K14376; EC 2.7.7.19]
120704846: nuclear poly(A) polymerase 4-like isoform X1 [K14376; EC 2.7.7.19]
120642375: polyadenylate-binding protein 2-like [K14396]
120651638: polyadenylate-binding protein 1-like isoform X1 [K14396]
120653808: polyadenylate-binding protein 2-like [K14396]
120669753: polyadenylate-binding protein 2-like isoform X1 [K14396]
120669984: polyadenylate-binding protein 2-like isoform X1 [K14396]
120688148: polyadenylate-binding protein 1-like [K14396]
120703162: polyadenylate-binding protein 2-like isoform X1 [K14396]
120642154: pre-mRNA cleavage factor Im 25 kDa subunit 2 [K14397]
120682159: pre-mRNA cleavage factor Im 25 kDa subunit 2 [K14397]
120712261: pre-mRNA cleavage factor Im 25 kDa subunit 1-like [K14397]
120678386: cleavage and polyadenylation specificity factor subunit 6-like [K14398]
120712723: translation initiation factor IF-2-like [K14398]
120655101: protein CLP1 homolog [K14399; EC 2.7.1.78]
120691892: protein CLP1 homolog [K14399; EC 2.7.1.78]
120677780: polyadenylation and cleavage factor homolog 4-like isoform X1 [K14400]
120711625: polyadenylation and cleavage factor homolog 4-like isoform X1 [K14400]
120639669: probable cleavage and polyadenylation specificity factor subunit 1 isoform X1 [K14401]
120682228: probable cleavage and polyadenylation specificity factor subunit 1 isoform X1 [K14401]
120660017: cleavage and polyadenylation specificity factor subunit 2 [K14402]
120671576: cleavage and polyadenylation specificity factor subunit 2-like [K14402]
120649061: cleavage and polyadenylation specificity factor subunit 3-I-like [K14403; EC 3.1.27.-]
120687368: cleavage and polyadenylation specificity factor subunit 3-I-like [K14403; EC 3.1.27.-]
120689689: cleavage and polyadenylation specificity factor subunit 3-I-like [K14403; EC 3.1.27.-]
120711782: cleavage and polyadenylation specificity factor subunit 3-I-like [K14403; EC 3.1.27.-]
120668439: zinc finger CCCH domain-containing protein 45-like [K14404]
120704221: zinc finger CCCH domain-containing protein 45 [K14404]
120649727: cleavage stimulation factor subunit 50-like [K14406]
120690065: cleavage stimulation factor subunit 50-like [K14406]
120643806: cleavage stimulating factor 64-like [K14407]
120648276: cleavage stimulating factor 64-like [K14407]
120685267: cleavage stimulating factor 64-like isoform X1 [K14407]
120690585: cleavage stimulation factor subunit 2 tau variant-like [K14407]
120672948: cleavage stimulation factor subunit 77-like [K14408]
120705591: cleavage stimulation factor subunit 77-like [K14408]
120660185: protein SMG7-like isoform X1 [K14409]
120673222: protein SMG7-like [K14409]
120645119: heterogeneous nuclear ribonucleoprotein 1-like [K14411]
120649627: heterogeneous nuclear ribonucleoprotein 1-like [K14411]
120650815: heterogeneous nuclear ribonucleoprotein 1-like [K14411]
120661141: heterogeneous nuclear ribonucleoprotein 1-like [K14411]
120661805: heterogeneous nuclear ribonucleoprotein 1-like isoform X1 [K14411]
120662333: heterogeneous nuclear ribonucleoprotein A1-like [K14411]
120662995: RNA-binding protein 1-like [K14411]
120672035: RNA-binding protein Musashi homolog 2-like [K14411]
120685274: heterogeneous nuclear ribonucleoprotein 1-like [K14411]
120689954: RNA-binding protein Musashi homolog Rbp6-like [K14411]
120691711: heterogeneous nuclear ribonucleoprotein 1-like [K14411]
120692968: heterogeneous nuclear ribonucleoprotein 1-like isoform X1 [K14411]
120695037: heterogeneous nuclear ribonucleoprotein 1-like [K14411]
120709224: heterogeneous nuclear ribonucleoprotein 1-like [K14411]
120642120: HBS1-like protein isoform X1 [K14416]
120650580: HBS1-like protein [K14416]
120681817: HBS1-like protein isoform X1 [K14416]
120692867: HBS1-like protein isoform X1 [K14416]
120664765: protein ANTHESIS POMOTING FACTOR 1-like [K14962]
120665949: protein ANTHESIS POMOTING FACTOR 1-like isoform X1 [K14962]
120697959: protein ANTHESIS POMOTING FACTOR 1-like [K14962]
120702046: protein ANTHESIS POMOTING FACTOR 1-like [K14962]
120703390: protein ANTHESIS POMOTING FACTOR 1-like isoform X1 [K14962]
120655647: flowering time control protein FY-like [K15542]
120671668: flowering time control protein FY-like [K15542]
120663691: RNA polymerase II subunit A C-terminal domain phosphatase SSU72-like [K15544; EC 3.1.3.16]
120696819: RNA polymerase II subunit A C-terminal domain phosphatase SSU72-like [K15544; EC 3.1.3.16]
120647252: DEAD-box ATP-dependent RNA helicase 38-like [K18655; EC 5.6.2.7]
120687883: DEAD-box ATP-dependent RNA helicase 38 [K18655; EC 5.6.2.7]
120656310: protein GLE1-like [K18723]
120707281: protein GLE1-like [K18723]
